Siroheme biosynthesis in Anditalea andensis

Class: Porphyrin-containing compound metabolism. Proteins placed by automatic annotation (unreviewed entries).

Sub-pathway: sirohydrochlorin from precorrin-2
Step 1 of 1: precorrin-2 dehydrogenase (EC 1.3.1.76). Genes: EL17_13280 (A0A074KYL3)
  precorrin-2 + NAD(+) = sirohydrochlorin + NADH + 2 H(+) [RHEA:15613]
